C5-Branched dibasic acid metabolism - Micromonospora chalcea
KEGG pathway mchl00660
Organism: Micromonospora chalcea (Prokaryotes > Bacteria > Actinomycetota > Micromonospora)
Derived from the reference map by orthology, which does not show that the pathway is active here.
Class: Metabolism > Carbohydrate metabolism

Isoleucine biosynthesis, pyruvate => 2-oxobutanoate (module M00535, partly present):
Step 1: Pyruvate => (R)-2-Methylmalate. Reaction R07399. No gene is listed for this step.
Step 2: (R)-2-Methylmalate <=> 2-Methylmaleate. (R)-2-Methylmalate <=> 2-Methylmaleate + H2O (R03896, EC 4.2.1.35). Catalysed by 3-isopropylmalate/(R)-2-methylmalate dehydratase large subunit: leuC (PVK74_27845); 3-isopropylmalate/(R)-2-methylmalate dehydratase small subunit: leuD (PVK74_27850).
Step 3: 2-Methylmaleate <=> D-erythro-3-Methylmalate. 2-Methylmaleate + H2O <=> D-erythro-3-Methylmalate (R03898, EC 4.2.1.35). Catalysed by 3-isopropylmalate/(R)-2-methylmalate dehydratase large subunit: leuC; 3-isopropylmalate/(R)-2-methylmalate dehydratase small subunit: leuD.
Step 4: D-erythro-3-Methylmalate <=> 2-Oxobutanoate. 2-Oxobutanoate + CO2 + NADH + H+ <=> D-erythro-3-Methylmalate + NAD+ (R00994, EC 1.1.1.85). Catalysed by 3-isopropylmalate dehydrogenase: PVK74_15710, PVK74_27725.

Further reactions:
- Pyruvate => (S)-2-Acetolactate. (S)-2-Acetolactate + CO2 <=> 2 Pyruvate (R00226, EC 2.2.1.6). Catalysed by acetolactate synthase I/II/III large subunit: PVK74_27695; acetolactate synthase I/III small subunit: ilvN (PVK74_27700).
- Itaconate <=> Itaconyl-CoA. ATP + Itaconate + CoA <=> ADP + Orthophosphate + Itaconyl-CoA (R02404, EC 6.2.1.5). Catalysed by succinyl-CoA synthetase alpha subunit: sucD (PVK74_17160); succinyl-CoA synthetase beta subunit: sucC (PVK74_17165).
